MapMan bin: Protein homeostasis > ubiquitin-proteasome system > ubiquitin-fold protein deconjugation > ubiquitin deconjugation > UCH deubiquitinase activities > deubiquitinase (UCH1/2)
Species: Acer truncatum
Database: MapMan bin assignment (PLAZA 5.0)
Identifier: 19.2.3.1.3.1
Parent bin: Protein homeostasis > ubiquitin-proteasome system > ubiquitin-fold protein deconjugation > ubiquitin deconjugation > UCH deubiquitinase activities

Genes assigned to this bin (1):
- Atru.chr2.210
